MapMan bin: Protein biosynthesis > ribosome biogenesis > large ribosomal subunit (LSU) > LSU processome > pre-60S ribosomal subunit nuclear assembly > regulatory GTPase (NUG1/NSN1)
Species: Oryza sativa Japonica Group
Database: MapMan bin assignment (MapMan store resource 541)
Identifier: 17.1.2.2.1.9
Parent bin: Protein biosynthesis > ribosome biogenesis > large ribosomal subunit (LSU) > LSU processome > pre-60S ribosomal subunit nuclear assembly

Genes assigned to this bin (1):
- LOC4325442 (guanine nucleotide-binding protein-like NSN1)
